# RNA processing > RNA homeostasis > NMD Nonsense-Mediated Decay > SMG1C protein kinase complex > kinase component SMG1

Organism: Chenopodium quinoa
Source: MapMan bin assignment (MapMan store resource 546)

Genes assigned to this bin (2):
- aur62016661-ra
- aur62011397-ra

Identifier: 16.4.6.2.1
Parent bin: RNA processing > RNA homeostasis > NMD Nonsense-Mediated Decay > SMG1C protein kinase complex
